Beta-carotene biosynthesis in Hyaloscypha bicolor E

Class: Carotenoid biosynthesis. Proteins placed by automatic annotation (unreviewed entries).

Member: lycopene beta-cyclase (EC 5.5.1.19); 15-cis-phytoene synthase (EC 2.5.1.32). Genes: K444DRAFT_618750 (A0A2J6SU39)
  all-trans-lycopene = gamma-carotene [RHEA:32219]
  gamma-carotene = all-trans-beta-carotene [RHEA:32239]
  2 (2E,6E,10E)-geranylgeranyl diphosphate = 15-cis-phytoene + 2 diphosphate [RHEA:34475]
